Organism: Mucilaginibacter robiniae. Proteins placed by automatic annotation (unreviewed entries).

Sub-pathway: CoA from (R)-pantothenate
Step 1 of 5: pantothenate kinase (EC 2.7.1.33). Genes: coaX (HH214_07275, A0A7L5E247)
  (R)-pantothenate + ATP = (R)-4'-phosphopantothenate + ADP + H(+) [RHEA:16373]
Step 3 of 5: phosphopantothenoylcysteine decarboxylase (EC 4.1.1.36); phosphopantothenate--cysteine ligase (CTP) (EC 6.3.2.5). Genes: coaBC (HH214_03765, A0A7L5DVB7)
  N-[(R)-4-phosphopantothenoyl]-L-cysteine + H(+) = (R)-4'-phosphopantetheine + CO2 [RHEA:16793]
  (R)-4'-phosphopantothenate + L-cysteine + CTP = N-[(R)-4-phosphopantothenoyl]-L-cysteine + CMP + diphosphate + H(+) [RHEA:19397]
Step 4 of 5: pantetheine-phosphate adenylyltransferase (EC 2.7.7.3). Genes: coaD (HH214_14655, A0A7L5E0W4)
  (R)-4'-phosphopantetheine + ATP + H(+) = 3'-dephospho-CoA + diphosphate [RHEA:19801]
Step 5 of 5: dephospho-CoA kinase (EC 2.7.1.24). Genes: coaE (HH214_00410, A0A7L5DW35)
  3'-dephospho-CoA + ATP = ADP + CoA + H(+) [RHEA:18245]

Pathway: coenzyme A biosynthesis (cofactor biosynthesis) in Mucilaginibacter robiniae.
